DNA damage response > photoreactivation > 6-4-type photolyase (UVR3)
Digitaria exilis, MapMan bin assignment (PLAZA 5.0)

Identifier: 14.9.1
Parent bin: DNA damage response > photoreactivation

Genes assigned to this bin (1):
- Dexi1A01G0008560
